Organism: Calamus simplicifolius
Source: MapMan bin assignment (PLAZA 5.0)

Genes assigned to this bin (4):
CALSI_Maker00002132, CALSI_Maker00011588, CALSI_Maker00022907, CALSI_Maker00047226

MapMan bin: Cellular respiration > oxidative phosphorylation > NADH dehydrogenase complex > non-core modules > alpha subcomplex > component NDUFA5
Identifier: 2.4.1.4.1.4
Parent bin: Cellular respiration > oxidative phosphorylation > NADH dehydrogenase complex > non-core modules > alpha subcomplex
